Organism: Streptomyces solincola. Proteins placed by automatic annotation (unreviewed entries).

Member: tRNA (guanine(46)-N(7))-methyltransferase (EC 2.1.1.33). Genes: trmB (C6N75_23575, A0A2S9PQX7)
  guanosine(46) in tRNA + S-adenosyl-L-methionine = N(7)-methylguanosine(46) in tRNA + S-adenosyl-L-homocysteine [RHEA:42708]

Pathway: N(7)-methylguanine-tRNA biosynthesis (trna modification) in Streptomyces solincola.
